MapMan bin: Cell cycle organisation > mitosis and meiosis > metaphase to anaphase transition > Anaphase-Promoting Complex/Cyclosome (APC/C)-dependent ubiquitination > APC/C E3 ubiquitin protein ligase complex > arc lamp subcomplex > component APC7
Species: Erigeron canadensis
Database: MapMan bin assignment (PLAZA 5.0)
Identifier: 13.3.3.1.1.2.3
Parent bin: Cell cycle organisation > mitosis and meiosis > metaphase to anaphase transition > Anaphase-Promoting Complex/Cyclosome (APC/C)-dependent ubiquitination > APC/C E3 ubiquitin protein ligase complex > arc lamp subcomplex

Genes assigned to this bin (2):
- ECA240G2219
- ECA240G4135
